Pathway: Vitamin B6 metabolism - Kwoniella newhampshirensis
KEGG pathway kne00750
Organism: Kwoniella newhampshirensis (Eukaryotes > Fungi > Basidiomycetes > Tremellomycetes)
Derived from the reference map by orthology, which does not show that the pathway is active here.
Class: Metabolism > Metabolism of cofactors and vitamins

## Reactions
* 2-Oxo-3-hydroxy-4-phosphobutanoate <=> O-Phospho-4-hydroxy-L-threonine. O-Phospho-4-hydroxy-L-threonine + 2-Oxoglutarate <=> 2-Oxo-3-hydroxy-4-phosphobutanoate + L-Glutamate (R05085, EC 2.6.1.52). Catalysed by phosphoserine aminotransferase: IAR55_002483 (92179741).
* Pyridoxine phosphate => Pyridoxal phosphate. Pyridoxine phosphate + Oxygen <=> Hydrogen peroxide + Pyridoxal phosphate (R00278, EC 1.4.3.5). Catalysed by pyridoxamine 5'-phosphate oxidase: IAR55_002061 (92179320), IAR55_005381 (92182639).
* D-Ribose 5-phosphate + D-Glyceraldehyde 3-phosphate + L-Glutamine => Pyridoxal phosphate. D-Ribose 5-phosphate + D-Glyceraldehyde 3-phosphate + L-Glutamine <=> Pyridoxal phosphate + L-Glutamate + 3 H2O + Orthophosphate (R10089, EC 4.3.3.6). Catalysed by pyridoxal 5'-phosphate synthase pdxS subunit: IAR55_006304 (92183562); pyridoxal 5'-phosphate synthase pdxT subunit: IAR55_006193 (92183451).
* O-Phospho-4-hydroxy-L-threonine => 4-Hydroxy-L-threonine. O-Phospho-4-hydroxy-L-threonine + H2O <=> 4-Hydroxy-L-threonine + Orthophosphate (R05086, EC 4.2.3.1). Catalysed by threonine synthase: IAR55_000559 (92177819).
* Pyridoxine <=> Pyridoxal. Pyridoxine + NADP+ <=> Pyridoxal + NADPH + H+ (R01708, EC 1.1.1.65). Catalysed by pyridoxine 4-dehydrogenase: IAR55_001406 (92178665), IAR55_005523 (92182781), IAR55_006629 (92183887).
* Pyridoxal => Pyridoxal phosphate. ATP + Pyridoxal <=> ADP + Pyridoxal phosphate (R00174, EC 2.7.1.35). Catalysed by pyridoxine kinase: IAR55_001780 (92179039).
* Pyridoxal phosphate => Pyridoxal. Pyridoxal phosphate + H2O <=> Pyridoxal + Orthophosphate (R00173, EC 3.1.3.74). Catalysed by pyridoxal phosphate phosphatase PHOSPHO2: IAR55_003981 (92181239).
* Pyridoxine <=> Pyridoxal. Pyridoxine + Oxygen <=> Pyridoxal + Hydrogen peroxide (R01711, EC 1.4.3.5). Catalysed by pyridoxamine 5'-phosphate oxidase: IAR55_002061, IAR55_005381.
* Pyridoxine => Pyridoxine phosphate. ATP + Pyridoxine <=> ADP + Pyridoxine phosphate (R01909, EC 2.7.1.35). Catalysed by pyridoxine kinase: IAR55_001780.
* Pyridoxine phosphate => Pyridoxine. Pyridoxine + Orthophosphate <=> Pyridoxine phosphate + H2O (R01911, EC 3.1.3.74). Catalysed by pyridoxal phosphate phosphatase PHOSPHO2: IAR55_003981.
* Pyridoxamine phosphate => Pyridoxal phosphate. Pyridoxamine phosphate + H2O + Oxygen <=> Pyridoxal phosphate + Ammonia + Hydrogen peroxide (R00277, EC 1.4.3.5). Catalysed by pyridoxamine 5'-phosphate oxidase: IAR55_002061, IAR55_005381.
* Pyridoxamine <=> Pyridoxal. Pyridoxamine + H2O + Oxygen <=> Pyridoxal + Ammonia + Hydrogen peroxide (R01710, EC 1.4.3.5). Catalysed by pyridoxamine 5'-phosphate oxidase: IAR55_002061, IAR55_005381.
* Pyridoxamine => Pyridoxamine phosphate. ATP + Pyridoxamine <=> ADP + Pyridoxamine phosphate (R02493, EC 2.7.1.35). Catalysed by pyridoxine kinase: IAR55_001780.
* Pyridoxamine phosphate => Pyridoxamine. Pyridoxamine + Orthophosphate <=> Pyridoxamine phosphate + H2O (R02494, EC 3.1.3.74). Catalysed by pyridoxal phosphate phosphatase PHOSPHO2: IAR55_003981.

## Modules complete in this genome
* Pyridoxal phosphate biosynthesis, R5P + glyceraldehyde-3P + glutamine => pyridoxal-P (M00916)
